Pathway: Isoquinoline alkaloid biosynthesis - Nicotiana tabacum (common tobacco)
KEGG pathway nta00950
Organism: Nicotiana tabacum (common tobacco) (Eukaryotes > Plants > Eudicots > Nightshade family)
Derived from the reference map by orthology, which does not show that the pathway is active here.
Class: Metabolism > Biosynthesis of other secondary metabolites

Isoquinoline alkaloids are tyrosine-derived plant alkaloids with an isoquinoline skeleton. Among them benzylisoquinoline alkaloids form an important group with potent pharmacological activity, including analgesic compounds of morphine and codeine, and anti-infective agents of berberine, palmatine, and magnoflorine. Biosynthesis of isoquinoline alkaloids proceeds via decarboxylation of tyrosine or DOPA to yield dopamine, which together with 4-hydroxyphenylacetaldehyde, an aldehyde derived from tyrosine, is converted to reticuline, an important precursor of various benzylisoquinoline alkaloids.

## Reactions
  Dopamine => 3,4-Dihydroxyphenylacetaldehyde. Dopamine + H2O + Oxygen <=> 3,4-Dihydroxyphenylacetaldehyde + Ammonia + Hydrogen peroxide (R04300, EC 1.4.3.21). Catalysed by primary-amine oxidase: 107767983, DAO1 (107768026), MPO1 (107807126), cuAO (107791110), NtMPO2 (107763693), 107778057, 107832319, 107795029, 107777119, 107813960, 107759078, 107764910.
  L-Tyrosine => 3,4-Dihydroxy-L-phenylalanine. Oxygen + 2 L-Tyrosine <=> 2 3,4-Dihydroxy-L-phenylalanine (R00031, EC 1.10.3.1). Catalysed by polyphenol oxidase: 107802629, 107811292, 107767076, 107805360, 107810500, 107810501, 107760231, 107786520, 107789348, 107824883, 107780127, 107773093, 107787563.
  3,4-Dihydroxy-L-phenylalanine => Dopamine. 3,4-Dihydroxy-L-phenylalanine <=> Dopamine + CO2 (R02080, EC 4.1.1.28). Catalysed by aromatic-L-amino-acid/L-tryptophan decarboxylase: 107788484, 107792430, 107821692, 107816983.
  L-Tyrosine => 3-(4-Hydroxyphenyl)pyruvate. L-Tyrosine + 2-Oxoglutarate <=> 3-(4-Hydroxyphenyl)pyruvate + L-Glutamate (R00734, EC 2.6.1.1, 2.6.1.5). Catalysed by aspartate aminotransferase, chloroplastic: 107820992, 107763872; tyrosine aminotransferase: 107819268, 107819272, 107823705, 107804312, 107804314, 107789747, 107788787, 107776772, 107826261, 107806169; aspartate aminotransferase, cytoplasmic: 107800998, 107825707, 107773771, 107778680; aspartate aminotransferase, mitochondrial: 107788146, 107801037, 107784587, 107795133; bifunctional aspartate aminotransferase and glutamate/aspartate-prephenate aminotransferase: 107800597, 107801356.
  L-Tyrosine => Tyramine. L-Tyrosine <=> Tyramine + CO2 (R00736, EC 4.1.1.28). Catalysed by aromatic-L-amino-acid/L-tryptophan decarboxylase: 107788484, 107792430, 107821692, 107816983.

## Compounds on the reference map, across all species
L-Tyrosine; 3,4-Dihydroxy-L-phenylalanine; Tyramine; Berberine; 4-Coumarate; 3-(4-Hydroxyphenyl)pyruvate; Morphine; Morphinone; Columbamine; Secologanin; (S)-Reticuline; (S)-Scoulerine; Allocryptopine; Tetrahydropalmatine; (S)-cis-N-Methylcanadine; (S)-Norlaudanosoline; (S)-Canadine; Dopamine; 4-Hydroxyphenylacetaldehyde; 3,4-Dihydroxyphenylacetaldehyde; Isocorypalmine; (S)-Cheilanthifoline; Stylopine; (S)-N-Methylcoclaurine; Berbamunine; (R)-Reticuline; Salutaridine; Protopine; 6-Hydroxyprotopine; Dihydrosanguinarine; 12-Hydroxydihydrochelirubine; Dihydrochelirubine; 3'-Hydroxy-N-methyl-(S)-coclaurine; Salutaridinol; (R)-N-Methylcoclaurine; 10-Hydroxydihydrosanguinarine; Palmatine; Dihydromacarpine; 7-O-Acetylsalutaridinol; (S)-Norcoclaurine; (S)-Coclaurine; Sanguinarine; (S)-cis-N-Methylstylopine; Macarpine; 1,2-Dehydroreticuline; Codeinone; Neopinone; Thebaine; Codeine; Oripavine; Chelirubine; Guattegaumerine; 2'-Norberbamunine; (R)-Norreticuline; (S)-6-O-Methylnorlaudanosoline; (S)-Nororientaline; (S)-Norreticuline; Papaverine; Mescaline; Deacetylisoipecoside; Deacetylipecoside; Tubocurarine; Colchicine; Caranine; Galanthamine; Haemanthamine; Lycorine; Tubulosine; Alangimarckine; Alangiside; Ankorine; Cephaeline; Emetine; Ipecoside; (S)-Isoboldine; Magnoflorine; alpha-Narcotine; Narcotoline; (+)-Tetrandrine; Demecolcine; Demethylalangiside; Demethylisoalangiside; Isoalangiside; Protoemetine; Deoxytubulosine; (R)-Canadine; Crinine; Norgalanthamine; (-)-8-Demethylmaritidine; Vittatine; Anhalamine; Corydaline; 3,4-Dihydroxybenzaldehyde; Norbelladine; 4'-O-Methylnorbelladine; N-Demethylnarwedine; Anhalonidine; Anhalonine; 4-Hydroxydihydrocinnamaldehyde; (S)-Autumnaline; Isoandrocymbine; O-Methylandrocymbine; N-Formyldemecolcine; Deacetylcolchicine; Floramultine; Kreysigine; (S)-Corytuberine; Laudanine; Narcotine hemiacetal; Papaveroxine; (4aS,10bR)-Noroxomaritidine; (4aR,10bS)-Noroxomaritidine; 6-O-Methyldeacetylisoipecoside; 6-O-Methyl-N-deacetylisoipecoside aglycon; 7'-O-Demethylcephaeline; (S)-1-Hydroxy-cis-N-methylcanadine; (13S,14R)-1,13-Dihydroxy-cis-N-methylcanadine; (13S,14R)-13-O-Acetyl-1-hydroxy-cis-N-methylcanadine; (13S,14R)-13-O-Acetyl-1,8-dihydroxy-cis-N-methylcanadine; 4'-O-Desmethyl-3-O-acetylpapaveroxine; 3-O-Acetylpapaveroxine; 4'-O-Desmethylpapaveroxine; Narcotoline hemiacetal; (S)-Norlaudanine; (S)-Tetrahydropapaverine; Noroxopluviine; Norcraugsodine; (4aR,10bS)-Normaritidine; Elwesine; Maritinamine; Ipecoside aglycone

## Related pathways
  Tyrosine metabolism; Phenylalanine metabolism; Phenylalanine, tyrosine and tryptophan biosynthesis; Monoterpenoid biosynthesis
